A KEGG organism pathway
Organism: Rhodoferax mekongensis (Prokaryotes > Bacteria > Betaproteobacteria > Rhodoferax)
Genes are placed on KEGG's reference pathway by orthology. The organism may not use every step.

Reaction sequence 1
(1) Pyruvate + Thiamin diphosphate => 2-(alpha-Hydroxyethyl)thiamine diphosphate. Pyruvate + Thiamin diphosphate <=> 2-(alpha-Hydroxyethyl)thiamine diphosphate + CO2 (R00014, EC 1.2.4.1). Catalysed by pyruvate dehydrogenase E1 component: aceE (RAN89_10960).
(2) 2-(alpha-Hydroxyethyl)thiamine diphosphate + Enzyme N6-(lipoyl)lysine <=> [Dihydrolipoyllysine-residue acetyltransferase] S-acetyldihydrolipoyllysine + Thiamin diphosphate (R03270, EC 1.2.4.1). Catalysed by pyruvate dehydrogenase E1 component: aceE.
(3) [Dihydrolipoyllysine-residue acetyltransferase] S-acetyldihydrolipoyllysine => Acetyl-CoA + Enzyme N6-(dihydrolipoyl)lysine. Acetyl-CoA + Enzyme N6-(dihydrolipoyl)lysine <=> CoA + [Dihydrolipoyllysine-residue acetyltransferase] S-acetyldihydrolipoyllysine (R02569, EC 2.3.1.12). Catalysed by pyruvate dehydrogenase E2 component (dihydrolipoyllysine-residue acetyltransferase): aceF (RAN89_10965).
  Alternative to steps 1-3: Pyruvate => Acetyl-CoA. Pyruvate + CoA + NAD+ <=> Acetyl-CoA + CO2 + NADH + H+ (R00209, EC 1.2.1.104). Catalysed by pyruvate dehydrogenase E1 component: aceE; dihydrolipoyl dehydrogenase: lpdA (RAN89_10970), lpdA (RAN89_11195); pyruvate dehydrogenase E2 component (dihydrolipoyllysine-residue acetyltransferase): aceF.
(4) Enzyme N6-(dihydrolipoyl)lysine <=> Enzyme N6-(lipoyl)lysine. Enzyme N6-(dihydrolipoyl)lysine + NAD+ <=> Enzyme N6-(lipoyl)lysine + NADH + H+ (R07618, EC 1.8.1.4). Catalysed by dihydrolipoyl dehydrogenase: lpdA.

Reaction sequence 2
(1) Octanoyl-[acp] => [Lipoyl-carrier protein E2]-N6-octanoyl-L-lysine. Octanoyl-[acp] + Lipoyl-carrier protein E2 <=> [Lipoyl-carrier protein E2]-N6-octanoyl-L-lysine + Acyl-carrier protein (R12427, EC 2.3.1.181). Catalysed by lipoyl(octanoyl) transferase: lipB (RAN89_01465).
(2) [Lipoyl-carrier protein E2]-N6-octanoyl-L-lysine => Enzyme N6-(dihydrolipoyl)lysine. [Lipoyl-carrier protein E2]-N6-octanoyl-L-lysine + [Fe-S] cluster scaffold protein carrying a [4Fe-4S]2+ cluster + 2 S-Adenosyl-L-methionine + 2 Reduced [2Fe-2S] ferredoxin + 8 H+ <=> Enzyme N6-(dihydrolipoyl)lysine + [Fe-S] cluster scaffold protein + 2 Hydrogen sulfide + 4 Fe2+ + 2 L-Methionine + 2 5'-Deoxyadenosine + 2 Oxidized [2Fe-2S] ferredoxin (R12423, EC 2.8.1.8). Catalysed by lipoyl synthase: lipA (RAN89_01470).
(3) From the substrate of step 1: Octanoyl-[acp] => [Glycine cleavage system H]-N6-octanoyl-L-lysine. Octanoyl-[acp] + Glycine cleavage system H <=> [Glycine cleavage system H]-N6-octanoyl-L-lysine + Acyl-carrier protein (R12428, EC 2.3.1.181). Catalysed by lipoyl(octanoyl) transferase: lipB.
(4) [Glycine cleavage system H]-N6-octanoyl-L-lysine => Dihydrolipoylprotein. [Glycine cleavage system H]-N6-octanoyl-L-lysine + [Fe-S] cluster scaffold protein carrying a [4Fe-4S]2+ cluster + 2 S-Adenosyl-L-methionine + 2 Reduced [2Fe-2S] ferredoxin + 8 H+ <=> Dihydrolipoylprotein + [Fe-S] cluster scaffold protein + 2 Hydrogen sulfide + 4 Fe2+ + 2 L-Methionine + 2 5'-Deoxyadenosine + 2 Oxidized [2Fe-2S] ferredoxin (R12424, EC 2.8.1.8). Catalysed by lipoyl synthase: lipA.

Reaction sequence 3
(1) Glycine + Lipoylprotein <=> [Protein]-S8-aminomethyldihydrolipoyllysine + CO2 (R03425, EC 1.4.4.2). Catalysed by glycine cleavage system P protein (glycine dehydrogenase): gcvP (RAN89_09740).
(2) [Protein]-S8-aminomethyldihydrolipoyllysine + Tetrahydrofolate <=> Dihydrolipoylprotein + 5,10-Methylenetetrahydrofolate + Ammonia (R04125, EC 2.1.2.10). Catalysed by glycine cleavage system T protein (aminomethyltransferase): gcvT (RAN89_09750).
(3) Dihydrolipoylprotein <=> Lipoylprotein. Dihydrolipoylprotein + NAD+ <=> Lipoylprotein + NADH + H+ (R03815, EC 1.8.1.4). Catalysed by dihydrolipoyl dehydrogenase: lpdA.
(4) From the substrate of step 2: Glycine + Tetrahydrofolate => Ammonia + 5,10-Methylenetetrahydrofolate. Glycine + Tetrahydrofolate + NAD+ <=> 5,10-Methylenetetrahydrofolate + Ammonia + CO2 + NADH + H+ (R01221, EC 1.4.1.27). Catalysed by glycine cleavage system P protein (glycine dehydrogenase): gcvP; dihydrolipoyl dehydrogenase: lpdA; glycine cleavage system T protein (aminomethyltransferase): gcvT; glycine cleavage system H protein: gcvH (RAN89_09745).

Further reactions
  2-Oxoglutarate + Thiamin diphosphate => 3-Carboxy-1-hydroxypropyl-ThPP. 2-Oxoglutarate + Thiamin diphosphate <=> 3-Carboxy-1-hydroxypropyl-ThPP + CO2 (R00621, EC 1.2.4.2). Catalysed by 2-oxoglutarate dehydrogenase E1 component: RAN89_11185.
  3-Carboxy-1-hydroxypropyl-ThPP + Enzyme N6-(lipoyl)lysine <=> [Dihydrolipoyllysine-residue succinyltransferase] S-succinyldihydrolipoyllysine + Thiamin diphosphate (R03316, EC 1.2.4.2). Catalysed by 2-oxoglutarate dehydrogenase E1 component: RAN89_11185.
  [Dihydrolipoyllysine-residue succinyltransferase] S-glutaryldihydrolipoyllysine => Enzyme N6-(dihydrolipoyl)lysine + Glutaryl-CoA. Glutaryl-CoA + Enzyme N6-(dihydrolipoyl)lysine <=> CoA + [Dihydrolipoyllysine-residue succinyltransferase] S-glutaryldihydrolipoyllysine (R02571, EC 2.3.1.61). Catalysed by 2-oxoglutarate dehydrogenase E2 component (dihydrolipoamide succinyltransferase): odhB (RAN89_11190).
  [Dihydrolipoyllysine-residue succinyltransferase] S-succinyldihydrolipoyllysine => Succinyl-CoA + Enzyme N6-(dihydrolipoyl)lysine. Succinyl-CoA + Enzyme N6-(dihydrolipoyl)lysine <=> CoA + [Dihydrolipoyllysine-residue succinyltransferase] S-succinyldihydrolipoyllysine (R02570, EC 2.3.1.61). Catalysed by 2-oxoglutarate dehydrogenase E2 component (dihydrolipoamide succinyltransferase): odhB.

Name of this pathway: Lipoic acid metabolism - Rhodoferax mekongensis
KEGG pathway rmk00785
Class: Metabolism > Metabolism of cofactors and vitamins

Modules complete in this genome
  Glycine cleavage system (M00621)
  Pyruvate oxidation, pyruvate => acetyl-CoA (M00307)
  Lipoic acid biosynthesis, plants and bacteria, octanoyl-ACP => dihydrolipoyl-E2/H (M00881)
